A KEGG organism pathway
Organism: Bombus bifarius (two-form bumblebee) (Eukaryotes > Animals > Insects > Hymenoptera)
The steps and any description are KEGG's general ones. This genome's genes are matched to them by orthology.

Reaction sequence 1:
1. L-Glutamate => gamma-L-Glutamyl-L-cysteine. ATP + L-Glutamate + L-Cysteine <=> ADP + Orthophosphate + gamma-L-Glutamyl-L-cysteine (R00894, EC 6.3.2.2). Catalysed by glutamate---cysteine ligase catalytic subunit: Gclc (117209505); glutamate---cysteine ligase regulatory subunit: Gclm (117211462).
2. gamma-L-Glutamyl-L-cysteine => Glutathione. ATP + gamma-L-Glutamyl-L-cysteine + Glycine <=> ADP + Orthophosphate + Glutathione (R00497, EC 6.3.2.3). Catalysed by glutathione synthase: 117204169, 117205479.

Further reactions:
* gamma-L-Glutamyl-L-cysteine => L-Cysteine + 5-Oxoproline. gamma-L-Glutamyl-L-cysteine <=> 5-Oxoproline + L-Cysteine (R02743, EC 4.3.2.9). Catalysed by gamma-glutamylcyclotransferase: 117207746.
* 5-Oxoproline => L-Glutamate. ATP + 5-Oxoproline + 2 H2O <=> ADP + Orthophosphate + L-Glutamate (R00251, EC 3.5.2.9). Catalysed by 5-oxoprolinase (ATP-hydrolysing): 117209099.
* Glutathione => Cys-Gly + L-Glutamate. Glutathione + H2O <=> Cys-Gly + L-Glutamate (R00494, EC 3.4.19.13). Catalysed by gamma-glutamyltranspeptidase / glutathione hydrolase / leukotriene-C4 hydrolase: 117205001, 117209228.
* Cys-Gly => Glycine + L-Cysteine. Cys-Gly + H2O <=> L-Cysteine + Glycine (R00899, EC 3.4.11.1, 3.4.11.2). Catalysed by leucyl aminopeptidase: Dip-B (117205722); aminopeptidase N: 117212823, superdeath (117212825), 117214960.
* Glutathione disulfide <=> Glutathione. Pyrimidodiazepine + Glutathione disulfide + H2O <=> 6-Pyruvoyltetrahydropterin + 2 Glutathione (R03984, EC 1.5.4.1). Catalysed by pyrimidodiazepine synthase: 117211745.
* Glutathione + L-Amino acid => (5-L-Glutamyl)-L-amino acid + Cys-Gly. Glutathione + L-Amino acid <=> Cys-Gly + (5-L-Glutamyl)-L-amino acid (R01262, EC 2.3.2.2). Catalysed by gamma-glutamyltranspeptidase / glutathione hydrolase / leukotriene-C4 hydrolase: 117205001, 117209228.
* (5-L-Glutamyl)-L-amino acid <=> 5-Oxoproline + L-Amino acid (R03749, EC 4.3.2.9). Catalysed by gamma-glutamylcyclotransferase: 117207746.
* Glutathione => Glutathione disulfide. Insulin + 2 Glutathione <=> Reduced insulin + Glutathione disulfide (R02824, EC 1.8.4.2). Catalysed by protein-disulfide reductase (glutathione): 117209049.
* Glutathione => Glutathione disulfide. Lipid hydroperoxide + 2 Glutathione <=> Lipid + Glutathione disulfide + 2 H2O (R03167, EC 1.11.1.12). Catalysed by phospholipid-hydroperoxide glutathione peroxidase: 117207632.
* RX + Glutathione => R-S-Glutathione. RX + Glutathione <=> Halide + R-S-Glutathione (R03522, EC 2.5.1.18). Catalysed by glutathione S-transferase: 117211745, 117206552, 117208872, 117208882, 117210328, 117212102, 117212194, gfzf (117215383), 117215780; prostaglandin-H2 D-isomerase / glutathione transferase: GstS4 (117207347), 117208082, 117208427, 117208438, 117208457, 117208467, 117208484, 117208486, 117210483, GstS1 (117210776), 117210780, 117212144, 117212145, 117212534, 117212608, 117213343, 117213369, 117213372, 117213373, 117213865, 117213874, 117213877, 117214101, 117214111, 117214125, 117214138, 117214140, 117214152, 117214598, 117214600, 117214622, 117214624, 117214636, 117214637, 117215035, 117215126, 117215154, 117215172, 117215257, 117215258, 117215423, 117215462, 117215483, 117215508, 117215510, 117215534, 117215536, 117215544, 117215605, 117215721, 117215949, 117215950, 117216084, 117216089, 117216105, 117216108, 117216109, 117216480, 117216490.
* R-S-Glutathione => R-S-Cysteinylglycine + L-Glutamate. R-S-Glutathione + H2O <=> R-S-Cysteinylglycine + L-Glutamate (R03916, EC 2.3.2.2). Catalysed by gamma-glutamyltranspeptidase / glutathione hydrolase / leukotriene-C4 hydrolase: 117205001, 117209228.
* R-S-Cysteinylglycine => S-Substituted L-cysteine + Glycine. R-S-Cysteinylglycine + H2O <=> S-Substituted L-cysteine + Glycine (R04951, EC 3.4.11.1, 3.4.11.2). Catalysed by leucyl aminopeptidase: Dip-B; aminopeptidase N: 117212823, superdeath, 117214960.
* Glutathione => Glutathione disulfide. Protein dithiol + Glutathione disulfide <=> Protein disulfide + 2 Glutathione (R03915, EC 1.8.4.2). Catalysed by protein-disulfide reductase (glutathione): 117209049.
* Glutathione <=> Cys-Gly + 5-Oxoproline (R11861, EC 4.3.2.7). Catalysed by glutathione-specific gamma-glutamylcyclotransferase: 117211117, 117211305.
* Glutathione => Glutathione disulfide. 2 Glutathione + ROOH <=> Glutathione disulfide + H2O + ROH (R12578, EC 1.11.1.27). Catalysed by peroxiredoxin 6: Prx6a (117207459).
* Spermidine => Spermine. S-Adenosylmethioninamine + Spermidine <=> 5'-Methylthioadenosine + Spermine (R02869, EC 2.5.1.22). Catalysed by spermine synthase: Sms (117215753).
* Tryparedoxin => Tryparedoxin disulfide. 2'-Deoxyribonucleoside diphosphate + Tryparedoxin disulfide + H2O <=> Ribonucleoside diphosphate + Tryparedoxin (R08363, EC 1.17.4.1). Catalysed by ribonucleoside-diphosphate reductase subunit M1: RnrL (117213680); ribonucleoside-diphosphate reductase subunit M2: RnrS (117205694).
* Trypanothione => Trypanothione disulfide. 2'-Deoxyribonucleoside diphosphate + Trypanothione disulfide + H2O <=> Ribonucleoside diphosphate + Trypanothione (R08364, EC 1.17.4.1). Catalysed by ribonucleoside-diphosphate reductase subunit M1: RnrL; ribonucleoside-diphosphate reductase subunit M2: RnrS.
* NADP+ => NADPH. Isocitrate + NADP+ <=> 2-Oxoglutarate + CO2 + NADPH + H+ (R00267, EC 1.1.1.42). Catalysed by isocitrate dehydrogenase: Idh (117214022).
* NADP+ => NADPH. 6-Phospho-D-gluconate + NADP+ <=> D-Ribulose 5-phosphate + CO2 + NADPH + H+ (R01528, EC 1.1.1.44). Catalysed by 6-phosphogluconate dehydrogenase: Pgd (117210090).
* NADP+ => NADPH. beta-D-Glucose 6-phosphate + NADP+ <=> D-Glucono-1,5-lactone 6-phosphate + NADPH + H+ (R02736, EC 1.1.1.363, 1.1.1.49). Catalysed by glucose-6-phosphate 1-dehydrogenase: Zw (117206744).
* L-Ornithine => Putrescine. L-Ornithine <=> Putrescine + CO2 (R00670, EC 4.1.1.17). Catalysed by ornithine decarboxylase: 117211461, 117211477, 117211481.
* Putrescine => Spermidine. S-Adenosylmethioninamine + Putrescine <=> 5'-Methylthioadenosine + Spermidine (R01920, EC 2.5.1.16). Catalysed by spermidine synthase: SpdS (117213512).
* Cadaverine => Aminopropylcadaverine. S-Adenosylmethioninamine + Cadaverine <=> 5'-Methylthioadenosine + Aminopropylcadaverine (R08359, EC 2.5.1.16). Catalysed by spermidine synthase: SpdS.

The pathway described above: Glutathione metabolism - Bombus bifarius (two-form bumblebee)
KEGG pathway bbif00480
Class: Metabolism > Metabolism of other amino acids

Modules complete in this genome:
* Glutathione biosynthesis, glutamate => glutathione (M00118)
